# Cell wall organisation > lignin > monolignol conjugation and polymerization > lignin laccase

Organism: Brachypodium distachyon
Source: MapMan bin assignment (PLAZA 5.0)

Genes assigned to this bin (9):
Bradi1g24910 LOC100832183 LOC100835303 LOC100837611 LOC100837670 LOC100843353 LOC100844550 LOC100844858 LOC100845373

Identifier: 21.6.2.2
Parent bin: Cell wall organisation > lignin > monolignol conjugation and polymerization
